MapMan bin: Protein biosynthesis > ribosome biogenesis > small ribosomal subunit (SSU) > SSU processome > pre-40S ribosomal subunit nuclear assembly
Species: Aegilops tauschii
Database: MapMan bin assignment (PLAZA 5.0)
Identifier: 17.1.3.2.1
Parent bin: Protein biosynthesis > ribosome biogenesis > small ribosomal subunit (SSU) > SSU processome
Child terms with annotated genes: Protein biosynthesis > ribosome biogenesis > small ribosomal subunit (SSU) > SSU processome > pre-40S ribosomal subunit nuclear assembly > MPP10 module (3); Protein biosynthesis > ribosome biogenesis > small ribosomal subunit (SSU) > SSU processome > pre-40S ribosomal subunit nuclear assembly > assembly factor (UTP7) (2); Protein biosynthesis > ribosome biogenesis > small ribosomal subunit (SSU) > SSU processome > pre-40S ribosomal subunit nuclear assembly > assembly factor (UTP14) (1); Protein biosynthesis > ribosome biogenesis > small ribosomal subunit (SSU) > SSU processome > pre-40S ribosomal subunit nuclear assembly > assembly factor (UTP11) (1); Protein biosynthesis > ribosome biogenesis > small ribosomal subunit (SSU) > SSU processome > pre-40S ribosomal subunit nuclear assembly > assembly factor (SWA3/RH36) (1); Protein biosynthesis > ribosome biogenesis > small ribosomal subunit (SSU) > SSU processome > pre-40S ribosomal subunit nuclear assembly > assembly factor (FAP7) (1); Protein biosynthesis > ribosome biogenesis > small ribosomal subunit (SSU) > SSU processome > pre-40S ribosomal subunit nuclear assembly > UtpA module (3); Protein biosynthesis > ribosome biogenesis > small ribosomal subunit (SSU) > SSU processome > pre-40S ribosomal subunit nuclear assembly > UtpB module (7); Protein biosynthesis > ribosome biogenesis > small ribosomal subunit (SSU) > SSU processome > pre-40S ribosomal subunit nuclear assembly > UtpC module (2); Protein biosynthesis > ribosome biogenesis > small ribosomal subunit (SSU) > SSU processome > pre-40S ribosomal subunit nuclear assembly > assembly factor (UTP2/NOP14) (2); Protein biosynthesis > ribosome biogenesis > small ribosomal subunit (SSU) > SSU processome > pre-40S ribosomal subunit nuclear assembly > assembly factor (Sof1) (1); Protein biosynthesis > ribosome biogenesis > small ribosomal subunit (SSU) > SSU processome > pre-40S ribosomal subunit nuclear assembly > assembly factor (Rrp9/YAO1) (1)

Protein biosynthesis > ribosome biogenesis > small ribosomal subunit (SSU) > SSU processome > pre-40S ribosomal subunit nuclear assembly > MPP10 module (3):
AET2Gv21091400, AET5Gv20364600, AET7Gv20752600

Protein biosynthesis > ribosome biogenesis > small ribosomal subunit (SSU) > SSU processome > pre-40S ribosomal subunit nuclear assembly > assembly factor (UTP7) (2):
AET1Gv20908300, AET4Gv20145200

Protein biosynthesis > ribosome biogenesis > small ribosomal subunit (SSU) > SSU processome > pre-40S ribosomal subunit nuclear assembly > assembly factor (UTP14) (1):
- AET7Gv20835700

Protein biosynthesis > ribosome biogenesis > small ribosomal subunit (SSU) > SSU processome > pre-40S ribosomal subunit nuclear assembly > assembly factor (UTP11) (1):
AET3Gv20758900

Protein biosynthesis > ribosome biogenesis > small ribosomal subunit (SSU) > SSU processome > pre-40S ribosomal subunit nuclear assembly > assembly factor (SWA3/RH36) (1):
AET2Gv20316800

Protein biosynthesis > ribosome biogenesis > small ribosomal subunit (SSU) > SSU processome > pre-40S ribosomal subunit nuclear assembly > assembly factor (FAP7) (1):
AET6Gv20188600

Protein biosynthesis > ribosome biogenesis > small ribosomal subunit (SSU) > SSU processome > pre-40S ribosomal subunit nuclear assembly > UtpA module (3):
AET2Gv20920600, AET4Gv20135000, AET7Gv21293900

Protein biosynthesis > ribosome biogenesis > small ribosomal subunit (SSU) > SSU processome > pre-40S ribosomal subunit nuclear assembly > UtpB module (7):
AET1Gv20815500, AET2Gv20594100, AET2Gv20988200, AET4Gv20754000, AET5Gv21017500, AET7Gv21255700, AET7Gv21265400

Protein biosynthesis > ribosome biogenesis > small ribosomal subunit (SSU) > SSU processome > pre-40S ribosomal subunit nuclear assembly > UtpC module (2):
- AET5Gv20336000
- AET6Gv20726400

Protein biosynthesis > ribosome biogenesis > small ribosomal subunit (SSU) > SSU processome > pre-40S ribosomal subunit nuclear assembly > assembly factor (UTP2/NOP14) (2):
- AET7Gv21118600
- AET5Gv20663000

Protein biosynthesis > ribosome biogenesis > small ribosomal subunit (SSU) > SSU processome > pre-40S ribosomal subunit nuclear assembly > assembly factor (Sof1) (1):
- AET3Gv20369100

Protein biosynthesis > ribosome biogenesis > small ribosomal subunit (SSU) > SSU processome > pre-40S ribosomal subunit nuclear assembly > assembly factor (Rrp9/YAO1) (1):
AET5Gv20131200
